Nitrogen metabolism in Nitrospira moscoviensis NSP M 1
Subsystem of EMBL GEMs Nitrospira moscoviensis NSP M 1, a genome-scale metabolic model of Nitrospira moscoviensis NSP M 1. It holds 7 reactions and 5 genes.
The model file names no subsystems; reactions are grouped by the subsystem or pathway that their identifiers have in BiGG, VMH, KEGG or MetaCyc, so a group may be only a fragment of its pathway.

reaction | equation | compartment | EC | gene rule | PMID
ALLTN: Allantoinase | Allantoin + H2O => Allantoate + H+ | cytosol | 3.5.2.5 | - | -
CYNTAH: Cyanate aminohydrolase | Cyanate + 3 H+ + Bicarbonate => 2 CO2 + Ammonium | cytosol | 4.2.1.104 | WP_053378992.1 | -
GLYCL_2: GLYCL 2 | CO2 + 5,10-Methylenetetrahydrofolate + NADH + Ammonium => Glycine + NAD+ + 5,6,7,8-Tetrahydrofolate | cytosol | 2.1.2.10 | WP_053378128.1 | -
H2CO3D: Carboxylic acid dissociation | CO2 + H2O <=> Carbonic acid | cytosol | - | WP_053381899.1 | -
NAR_syn: Ferredoxin-nitrate reductase | 2 H+ + Nitrate + 2 Reduced ferredoxin => H2O + Nitrite + 2 Oxidized ferredoxin | cytosol | 1.7.7.2 | WP_053380301.1 | -
NTRIR3pp: Nitrite Reductase (Ubiquinole-8, periplasm) | 3 Ubiquinol-8 [cytosol] + 2 H+ [periplasm] + Nitrite [periplasm] => 3 Ubiquinone-8 [cytosol] + 2 H2O [periplasm] + Ammonium [periplasm] | several | - | - | -
UGLYCH: Ureidoglycolate hydrolase | 2 H+ + H2O + (-)-Ureidoglycolate => CO2 + Glyoxylate + 2 Ammonium | cytosol | 3.5.3.19 | WP_053378807.1 | -